Fatty acids biosynthesis in Stutzerimonas stutzeri A1501

Genome GCF_000013785.1 (Gammaproteobacteria); 15 of 15 orthologous groups present.

- AccA, Acetyl-CoA carboxylase alpha subunit (COG0825; EC 6.4.1.2): PST_RS07870 (WP_011912716.1, 316 aa)
- AccB, Biotin carboxyl carrier protein (COG0511): PST_RS00970 (WP_011911433.1, 603 aa), PST_RS07020 (WP_011912550.1, 594 aa), PST_RS16435 (WP_011914337.1, 152 aa), PST_RS19185 (WP_011914861.1, 554 aa)
- AccC, Biotin carboxylase (COG0439; EC 6.3.4.14): PST_RS00965 (WP_014595480.1, 471 aa), PST_RS16440 (WP_011914338.1, 449 aa)
- AccD, Acetyl-CoA carboxylase beta subunit (COG0777; EC 6.4.1.2): PST_RS09020 (WP_011912933.1, 297 aa), PST_RS20500 (WP_011915119.1, 288 aa)
- FabD, Malonyl CoA-acyl carrier protein transacylase (COG0331; EC 2.3.1.39): PST_RS13150 (WP_011913732.1, 312 aa), PST_RS20485 (WP_011915116.1, 308 aa)
- FabH, 3-oxoacyl-[acyl-carrier-protein] synthase III (COG0332; EC 2.3.1.41;EC 2.3.1.180): PST_RS14250 (WP_011913945.1, 373 aa)
- FabG, 3-oxoacyl-[acyl-carrier-protein] reductase (COG1028; EC 1.1.1.100): PST_RS00830 (WP_011911406.1, 255 aa), PST_RS03105 (WP_011911837.1, 258 aa), PST_RS03535 (WP_011911905.1, 251 aa), PST_RS04405 (WP_011912051.1, 256 aa), PST_RS05605 (WP_011912284.1, 303 aa), PST_RS05785 (WP_011912319.1, 234 aa), PST_RS08455 (WP_011912831.1, 258 aa), PST_RS08965 (WP_017245295.1, 248 aa), PST_RS09690 (WP_011913059.1, 255 aa), PST_RS10135 (WP_011913143.1, 251 aa), PST_RS10760 (WP_011913260.1, 337 aa), PST_RS10930 (WP_011913295.1, 285 aa), PST_RS11305 (WP_011913370.1, 255 aa), PST_RS11400 (WP_011913389.1, 254 aa), PST_RS11715 (WP_011913445.1, 246 aa), PST_RS13015 (WP_011913704.1, 253 aa), PST_RS13145 (WP_011913731.1, 247 aa), PST_RS14455 (WP_011913985.1, 233 aa), PST_RS15785 (WP_011914237.1, 252 aa), PST_RS17660 (WP_011914566.1, 247 aa), PST_RS19390 (WP_011914902.1, 255 aa), PST_RS21225 (WP_080505046.1, 85 aa)
- FabA, 3-hydroxymyristoyl/3-hydroxydecanoyl-[acyl carrier protein] dehydratase (COG0764; EC 4.2.1.59): PST_RS07845 (WP_019407125.1, 146 aa), PST_RS09585 (WP_011913037.1, 171 aa)
- FabI, Enoyl-[acyl-carrier-protein] reductase (COG0623; EC 1.3.1.9): PST_RS03545 (WP_011911908.1, 259 aa), PST_RS11395 (WP_011913388.1, 264 aa)
- FabB, 3-oxoacyl-[acyl-carrier-protein] synthase (COG0304; EC 2.3.1.41): PST_RS09580 (WP_011913036.1, 405 aa), PST_RS13135 (WP_011913730.1, 414 aa)
- PaaJ, Acetyl-CoA acetyltransferase (COG0183; EC 2.3.1.9): PST_RS03115 (WP_034074002.1, 413 aa), PST_RS03530 (WP_003464250.1, 392 aa), PST_RS06390 (WP_011912437.1, 401 aa), PST_RS08740 (WP_011912882.1, 391 aa), PST_RS09695 (WP_041755470.1, 394 aa), PST_RS12565 (WP_011913616.1, 394 aa), PST_RS16155 (WP_011914293.1, 393 aa)
- FadB, 3-hydroxyacyl-CoA dehydrogenase (COG1250; EC 1.1.1.35): PST_RS00510 (WP_011911348.1, 701 aa), PST_RS01625 (WP_011911548.1, 412 aa), PST_RS02455 (WP_011911711.1, 507 aa), PST_RS08735 (WP_011912881.1, 715 aa)
- CaiD, Enoyl-CoA hydratase/carnithine racemase (COG1024; EC 4.2.1.17;EC 4.2.1.149): PST_RS00510 (WP_011911348.1, 701 aa), PST_RS03120 (WP_011911840.1, 261 aa), PST_RS06170 (WP_011912395.1, 368 aa), PST_RS06175 (WP_011912396.1, 272 aa), PST_RS08345 (WP_011912809.1, 229 aa), PST_RS08735 (WP_011912881.1, 715 aa), PST_RS09730 (WP_011913067.1, 364 aa), PST_RS09740 (WP_011913069.1, 257 aa), PST_RS11330 (WP_011913375.1, 270 aa), PST_RS16130 (WP_011914288.1, 265 aa)
- CaiA, Acyl-CoA dehydrogenase (COG1960; EC 1.3.99.-): PST_RS00515 (WP_011911349.1, 398 aa), PST_RS00520 (WP_011911350.1, 380 aa), PST_RS00745 (WP_041755198.1, 385 aa), PST_RS01630 (WP_011911549.1, 596 aa), PST_RS02285 (WP_011911678.1, 393 aa), PST_RS03110 (WP_011911838.1, 385 aa), PST_RS08310 (WP_011912802.1, 814 aa), PST_RS08590 (WP_011912851.1, 387 aa), PST_RS09700 (WP_011913061.1, 379 aa), PST_RS09725 (WP_011913066.1, 383 aa), PST_RS11080 (WP_013982861.1, 408 aa), PST_RS16120 (WP_011914286.1, 387 aa), PST_RS17705 (WP_011914575.1, 416 aa), PST_RS18690 (WP_020305853.1, 548 aa), PST_RS19205 (WP_011914866.1, 592 aa), PST_RS19215 (WP_041755957.1, 601 aa), PST_RS19305 (WP_011914886.1, 600 aa)
- AcpP, Acyl carrier protein (COG0236): PST_RS01030 (WP_041755213.1, 911 aa), PST_RS14415 (WP_011913978.1, 82 aa)
